Stilbenoid, diarylheptanoid and gingerol biosynthesis - Triticum urartu (red wild einkorn wheat)
KEGG pathway tua00945
Organism: Triticum urartu (red wild einkorn wheat) (Eukaryotes > Plants > Monocots > Grass family)
The steps and any description are KEGG's general ones. This genome's genes are matched to them by orthology.
Class: Metabolism > Biosynthesis of other secondary metabolites

Stilbenoids are a group of phenolic compounds, biosynthetically interrelated through their common origin from a C6-C2-C6 intermediate, such as resveratol found in grapes. Stilbenoids can also exist as glycosides (e.g., piceid). Combretastatins are potentially useful stilbenoid natural products with known antitumor activity. Diarylheptanoid is a compound group having phenyl rings at 1,7 positions of n-heptane (C6-C7-C6), such as curcumin found in the ginger family. [6]-Gingerol is a major active component of ginger and has diverse pharmacologic effects.

## Reactions
- Cinnamoyl-CoA => p-Coumaroyl-CoA. Cinnamoyl-CoA + [Reduced NADPH---hemoprotein reductase] + Oxygen <=> p-Coumaroyl-CoA + [Oxidized NADPH---hemoprotein reductase] + H2O (R08815, EC 1.14.14.91). Catalysed by trans-cinnamate 4-monooxygenase: 125511525, 125521274, 125535269, 125543167, 125543192, 125545152.
- p-Coumaroyl-CoA => 4-Coumaroylshikimate. p-Coumaroyl-CoA + Shikimate <=> CoA + 4-Coumaroylshikimate (R02416, EC 2.3.1.133). Catalysed by shikimate O-hydroxycinnamoyltransferase: 125509433, 125511023, 125512669, 125514151, 125516160, 125521897, 125522312, 125524194, 125524851, 125528072, 125528073, 125528074, 125530465, 125535206, 125547255.
- 4-Coumaroylshikimate => 5-O-Caffeoylshikimic acid. 4-Coumaroylshikimate + [Reduced NADPH---hemoprotein reductase] + Oxygen <=> 5-O-Caffeoylshikimic acid + [Oxidized NADPH---hemoprotein reductase] + H2O (R06582, EC 1.14.14.96). Catalysed by 5-O-(4-coumaroyl)-D-quinate 3'-monooxygenase: 125506560, 125522601, 125545066.
- 5-O-Caffeoylshikimic acid => Caffeoyl-CoA. 5-O-Caffeoylshikimic acid + CoA <=> Caffeoyl-CoA + Shikimate (R07433, EC 2.3.1.133). Catalysed by shikimate O-hydroxycinnamoyltransferase: 125509433, 125511023, 125512669, 125514151, 125516160, 125521897, 125522312, 125524194, 125524851, 125528072, 125528073, 125528074, 125530465, 125535206, 125547255.
- Caffeoyl-CoA => Feruloyl-CoA. S-Adenosyl-L-methionine + Caffeoyl-CoA <=> S-Adenosyl-L-homocysteine + Feruloyl-CoA (R01942, EC 2.1.1.104). Catalysed by caffeoyl-CoA O-methyltransferase: CCOAOMT1 (125521881), 125556240.
- p-Coumaroyl-CoA => p-Coumaroyl quinic acid. p-Coumaroyl-CoA + Quinate <=> CoA + p-Coumaroyl quinic acid (R07432, EC 2.3.1.133). Catalysed by shikimate O-hydroxycinnamoyltransferase: 125509433, 125511023, 125512669, 125514151, 125516160, 125521897, 125522312, 125524194, 125524851, 125528072, 125528073, 125528074, 125530465, 125535206, 125547255.
- p-Coumaroyl quinic acid => Chlorogenate. p-Coumaroyl quinic acid + [Reduced NADPH---hemoprotein reductase] + Oxygen <=> Chlorogenate + [Oxidized NADPH---hemoprotein reductase] + H2O (R04342, EC 1.14.14.96). Catalysed by 5-O-(4-coumaroyl)-D-quinate 3'-monooxygenase: 125506560, 125522601, 125545066.
- Chlorogenate => Caffeoyl-CoA. Caffeoyl-CoA + Quinate <=> CoA + Chlorogenate (R01945, EC 2.3.1.133). Catalysed by shikimate O-hydroxycinnamoyltransferase: 125509433, 125511023, 125512669, 125514151, 125516160, 125521897, 125522312, 125524194, 125524851, 125528072, 125528073, 125528074, 125530465, 125535206, 125547255.
- p-Coumaroyl-CoA => Bisdemethoxycurcumin. 2 p-Coumaroyl-CoA + Malonyl-CoA + H2O <=> 3 CoA + Bisdemethoxycurcumin + 2 CO2 (R10233, EC 2.3.1.211). Catalysed by bisdemethoxycurcumin synthase: 125505947, LOC125505948 (125505948), LOC125506418 (125506418), LOC125513206 (125513206), LOC125514546 (125514546), LOC125524928 (125524928), LOC125534681 (125534681), LOC125534739 (125534739), 125534741, 125534743, LOC125535104 (125535104), 125540632, LOC125540646 (125540646), 125540662, LOC125553407 (125553407).
